# Nutrient uptake > metal homeostasis > iron > regulation > bHLH-Ib-class iron/copper homeostasis regulator

Organism: Sequoiadendron giganteum
Source: MapMan bin assignment (PLAZA 5.0)

Genes assigned to this bin (8):
SEGI_37590 SEGI_36232 SEGI_25382 SEGI_32268 SEGI_06322 SEGI_06900 SEGI_02288 SEGI_37655

Identifier: 25.4.2.1.6
Parent bin: Nutrient uptake > metal homeostasis > iron > regulation
